thiamine salvage IV (yeast)

Organism: Zea mays NC350
Source: MaizeGDB_E2P2_NC350 E2P2 pathway table (computationally predicted pathway/genome database)

Identifier: PWY-7356
Synonyms: thiamin salvage IV (yeast)
Pathway class: Thiamine Diphosphate Salvage
Evidence in the reference record: computational

Reaction steps:
1. H2O + thiamine => H+ + 5-(2-hydroxyethyl)-4-methylthiazole + 4-amino-2-methyl-5-pyrimidinemethanol (EC 3.5.99.2; THIAMINASE-RXN)
   enzyme: aminopyrimidine aminohydrolase, encoded by Zm00036ab039530, Zm00036ab181170, Zm00036ab406750
2. ATP + 5-(2-hydroxyethyl)-4-methylthiazole => H+ + ADP + 4-methyl-5-(2-phosphooxyethyl)thiazole (EC 2.7.1.50; THIAZOLSYN3-RXN)
   enzyme: hydroxyethylthiazole kinase, encoded by Zm00036ab351630
3. 4-methyl-5-(2-phosphooxyethyl)thiazole + 4-amino-2-methyl-5-(diphosphooxymethyl)pyrimidine + H+ => thiamine phosphate + diphosphate (EC 2.5.1.3; THI-P-SYN-RXN)
   enzyme: thiamine phosphate synthase, encoded by Zm00036ab142710, Zm00036ab240490, Zm00036ab273200, Zm00036ab397860
4. thiamine phosphate + H2O => thiamine + phosphate (EC 3.1.3.100; RXNQT-4191)
   enzyme: thiamine phosphate phosphatase, encoded by Zm00036ab165790, Zm00036ab368950
5. thiamine + ATP => H+ + thiamine diphosphate + AMP (EC 2.7.6.2; THIAMIN-PYROPHOSPHOKINASE-RXN)
   enzyme: thiamine diphosphokinase, encoded by Zm00036ab135550, Zm00036ab146590, Zm00036ab294510, Zm00036ab319490
6. ATP + 4-amino-2-methyl-5-pyrimidinemethanol => H+ + ADP + 4-amino-2-methyl-5-(phosphooxymethyl)pyrimidine (EC 2.7.1.49; OHMETPYRKIN-RXN)
   no enzyme is linked to this step in the database
   follows step 1
7. 4-amino-2-methyl-5-(phosphooxymethyl)pyrimidine + ATP => 4-amino-2-methyl-5-(diphosphooxymethyl)pyrimidine + ADP (EC 2.7.4.7; PYRIMSYN3-RXN)
   no enzyme is linked to this step in the database

Genes (14): Zm00036ab039530, Zm00036ab181170, Zm00036ab406750, Zm00036ab351630, Zm00036ab142710, Zm00036ab240490, Zm00036ab273200, Zm00036ab397860, Zm00036ab165790, Zm00036ab368950, Zm00036ab135550, Zm00036ab146590, Zm00036ab294510, Zm00036ab319490
